L-tryptophan biosynthesis in Sporolactobacillus laevolacticus DSM 442

Class: Amino-acid biosynthesis. Proteins placed by automatic annotation (unreviewed entries).

Sub-pathway: L-tryptophan from chorismate
Step 1 of 5: anthranilate synthase (EC 4.1.3.27). Genes: P343_06580 (V6IY41)
  chorismate + L-glutamine = anthranilate + pyruvate + L-glutamate + H(+) [RHEA:21732]
Step 2 of 5: anthranilate phosphoribosyltransferase (EC 2.4.2.18). Genes: trpD (P343_10715, V6IWN9)
  N-(5-phospho-beta-D-ribosyl)anthranilate + diphosphate = 5-phospho-alpha-D-ribose 1-diphosphate + anthranilate [RHEA:11768]
Step 3 of 5: phosphoribosylanthranilate isomerase (EC 5.3.1.24). Genes: trpF (P343_10725, V6IWV5)
  N-(5-phospho-beta-D-ribosyl)anthranilate = 1-(2-carboxyphenylamino)-1-deoxy-D-ribulose 5-phosphate [RHEA:21540]
Step 4 of 5: indole-3-glycerol-phosphate synthase (EC 4.1.1.48). Genes: trpC (P343_10720, V6J4T3)
  1-(2-carboxyphenylamino)-1-deoxy-D-ribulose 5-phosphate + H(+) = (1S,2R)-1-C-(indol-3-yl)glycerol 3-phosphate + CO2 + H2O [RHEA:23476]
Step 5 of 5: tryptophan synthase (EC 4.2.1.20). Genes: trpA (P343_10735, V6IWS6), trpB (P343_10730, V6IYD6), trpB (P343_05435, V6IYM2)
  (1S,2R)-1-C-(indol-3-yl)glycerol 3-phosphate + L-serine = D-glyceraldehyde 3-phosphate + L-tryptophan + H2O [RHEA:10532]
